EMBL GEMs Nitrosomonas oligotropha Nm75: Lysine metabolism
Organism: Nitrosomonas oligotropha Nm75
6 reactions and 3 genes.
The model file names no subsystems; reactions are grouped by the subsystem or pathway that their identifiers have in BiGG, VMH, KEGG or MetaCyc, so a group may be only a fragment of its pathway.

- L-Lysine + O2 => CO2 + H+ + H2O + 5-Aminopentanamide in the cytosol. Lysine oxygenase (EC 1.13.12.2), no gene assigned.
- H2O + 5-Aminopentanamide => 5-Aminopentanoate + Ammonia in the cytosol. APENTAMAH (EC 3.5.1.30), no gene assigned.
- 2-Oxoglutarate + 5-Aminopentanoate <=> L-Glutamate + 5-Oxopentanoate in the cytosol. 5-aminopentanoate:2-oxoglutarate aminotransferase (EC 2.6.1.48), no gene assigned.
- H2O + Nicotinamide adenine dinucleotide + 5-Oxopentanoate => 2 H+ + Nicotinamide adenine dinucleotide - reduced + Glutarate in the cytosol. Glutarate-semialdehyde:NAD+ oxidoreductase (EC 1.2.1.20), encoded by WP_013964362.1 or WP_090321426.1.
- ATP + Coenzyme A + Glutarate => ADP + Phosphate + Glutaryl-CoA in the cytosol. Glutaryl-CoA synthetase (EC 6.2.1.6), encoded by WP_090314913.1.
- Flavin adenine dinucleotide oxidized + H+ + Glutaryl-CoA => Crotonoyl-CoA + CO2 + Flavin adenine dinucleotide reduced in the cytosol. Glutaryl-CoA dehydrogenase (citosol) (EC 1.3.99.7), no gene assigned.